Energy metabolism
Rattus norvegicus pathway, WikiPathways WP1541
This pathway was inferred from Homo sapiens pathway WP1541.gpml (WP1541_r141630) with a 91.0% conversion rate.
Classified as: energy metabolic pathway

"The PPARGC1A protein is a transcriptional coactivator that regulates the genes involved in energy metabolism. This protein interacts with the nuclear receptor PPARG, which permits the interaction of this protein with multiple transcription factors. This protein can interact with, and regulate the activities of, cAMP response element binding protein (CREB) and nuclear respiratory factors (NRFs). It provides a direct link between external physiological stimuli and the regulation of mitochondrial  biogenesis, and is a major factor that regulates muscle fiber type determination. This protein may be also involved in controlling blood pressure, regulating cellular cholesterol homoeostasis, and the development of obesity." 
Description source: Wikipedia

Proteins on this pathway have targeted assays available via the CPTAC Assay Portal

Steps of the pathway (the order is not curated; it follows the arrows of the diagram):
1. Sirt3 leads to (Prkab1, Prkab2, Prkaa1, Prkaa2)
2. Sirt3 leads to Creb1
3. Creb1 leads to Ppargc1a
4. Ppargc1a leads to Ppargc1a
5. (Prkag3, Prkag1, Prkag2) leads to Ppargc1a
6. Camk2g leads to (Mef2d, Mef2a, Mef2b, Mef2c)
7. (Mef2d, Mef2a, Mef2b, Mef2c) binds Creb1:Ppargc1a:Atf2 complex
8. (Mef2d, Mef2a, Mef2b, Mef2c) binds Ppargc1a
9. Ppargc1a leads to Esrra
10. Esrra leads to Ppargc1a
11. Esrra leads to Unknown transcription factors
12. Unknown transcription factors -> Gabpa (transcription/translation)
13. Gabpa leads to Ppargc1a
14. Gabpa binds Ppargc1a
15. Mapk14 inhibits Mybbp1a
16. Mapk14 leads to (Mef2d, Mef2a, Mef2b, Mef2c)
17. Mybbp1a inhibits Creb1:Ppargc1a:Atf2 complex
18. Mybbp1a leads to Creb1:Ppargc1a:Atf2 complex
19. Mybbp1a leads to (Mef2d, Mef2a, Mef2b, Mef2c)
20. Ppargc1a leads to Ppargc1a (catalysed by Gsk3b)
21. (Ppp3ca, PPP3R1, PPP3CB, Ppp3cc, Ppp3r2) leads to (Mef2d, Mef2a, Mef2b, Mef2c)
22. Foxo3 leads to Foxo3
23. Foxo3 leads to Muscular atrophy
24. Sirt1 leads to Ppargc1a (also taking part, side not shown in the drawing: Acetyl)
25. Atf2 -> Ppargc1a (transcription/translation)
26. Camk4 leads to Creb1
27. Ppargc1a inhibits Foxo3
28. Ppargc1a -- Foxo1
29. Hdac1l leads to Hdac1l (catalysed by Camk4)
30. Hdac1l inhibits (Mef2d, Mef2a, Mef2b, Mef2c)
31. Unknown transcription factors -> (Tfb1m, Tfb2m, Tfam) (transcription/translation)
32. Unknown transcription factors -> Nrf1 (transcription/translation)
33. Nrf1 binds Ppargc1a
34. Nrf1 binds Pprc1
35. Unknown transcription factors -> (Tfam, Tfb2m, Tfb1m) (transcription/translation)
36. Unknown transcription factors -> (Tfb1m, Tfb2m) (transcription/translation)
37. Ep300:Pparg:Ppargc1a:Med1:Ncoa1 complex -> Transcription nuclear encoded genes (transcription/translation)
38. Ppara:Ppard complex -> Ucp3 (transcription/translation)
39. Ppargc1a -> Post-transcriptional modification (transcription/translation) (promoted by PRMT1)
40. Unknown Transcription Factors -> Ucp2 (transcription/translation)
41. Pparg:Rxra:Ppara:Ppargc1a complex -> Genes of mitochondrial fatty acid oxidation enzymes (transcription/translation)
42. Unknown transcription factors -> Ppargc1a (transcription/translation)

Also drawn, without a connecting line: Ppargc1a; Ppargc1b; Ppara; Ppard; Pparg

Gene products (47): Pparg, Tfam, Ppp3ca, Ppargc1a, Ppara, Ppp3r1, PPP3CB, Prkag3, Ep300, Gsk3b, Prkab1, Rxra, Ppard, Tfb1m, Mef2d, Creb1, Prkab2, Tfb2m, Ucp2, Nrf1, Prkaa1, Mapk14, Mef2a, Foxo1, Gabpa, Hdac1l, Mef2b, Esrra, Mybbp1a, Foxo3, Prkag1, Atf2, Camk4, Mef2c, Pprc1, Med1, Ppp3cc, Sirt1, Ucp3, Ppargc1b, Camk2g, PRMT1, Sirt3, Prkag2, Ppp3r2, Prkaa2, Ncoa1

Small molecules: Acetyl (CHEBI:40574)

Diagram labels: CYTOPLASM; NUCLEUS; Imported to mitochondria; Pre-initiation complex
Notes on components:
- Acetyl: Changed ID to acetyl leaving group.